Pathway: Ether lipid metabolism - Microbacterium oxydans
KEGG pathway moy00565
Organism: Microbacterium oxydans (Prokaryotes > Bacteria > Actinomycetota > Microbacterium)
The steps and any description are KEGG's general ones. This genome's genes are matched to them by orthology.
Class: Metabolism > Lipid metabolism

Reactions
O-1-Alk-1-enyl-2-acyl-sn-glycero-3-phosphoethanolamine => 1-Alkenyl-2-acylglycerol. O-1-Alk-1-enyl-2-acyl-sn-glycero-3-phosphoethanolamine + H2O <=> 1-Alkenyl-2-acylglycerol + Ethanolamine phosphate (R07381, EC 3.1.4.3). Catalysed by phospholipase C: plcC (CVS54_03814).
Acylglycerone phosphate => O-Alkylglycerone phosphate. Acylglycerone phosphate + Long-chain alcohol <=> O-Alkylglycerone phosphate + Long-chain acid anion (R04311, EC 2.5.1.26). Catalysed by alkyldihydroxyacetonephosphate synthase: CVS54_01788, CVS54_02579.
